L-proline biosynthesis in Tepidimonas charontis

Class: Amino-acid biosynthesis. Proteins placed by automatic annotation (unreviewed entries).

Sub-pathway: L-glutamate 5-semialdehyde from L-glutamate
Step 1 of 2: glutamate 5-kinase (EC 2.7.2.11). Genes: proB (Tchar_01185, A0A554XG78)
  L-glutamate + ATP = L-glutamyl 5-phosphate + ADP [RHEA:14877]
Step 2 of 2: glutamate-5-semialdehyde dehydrogenase (EC 1.2.1.41). Genes: proA (Tchar_00855, A0A554XHD2)
  L-glutamate 5-semialdehyde + phosphate + NADP(+) = L-glutamyl 5-phosphate + NADPH + H(+) [RHEA:19541]

Sub-pathway: L-proline from L-glutamate 5-semialdehyde
Step 1 of 1: pyrroline-5-carboxylate reductase (EC 1.5.1.2). Genes: proC (Tchar_00584, A0A554XIC8)
  L-proline + NADP(+) = (S)-1-pyrroline-5-carboxylate + NADPH + 2 H(+) [RHEA:14109]
  L-proline + NAD(+) = (S)-1-pyrroline-5-carboxylate + NADH + 2 H(+) [RHEA:14105]
